A KEGG organism pathway
Organism: Corynebacterium maris (Prokaryotes > Bacteria > Actinomycetota > Corynebacterium)
The steps and any description are KEGG's general ones. This genome's genes are matched to them by orthology.

[Reactions]
L-Glutamate => gamma-L-Glutamyl-L-cysteine. ATP + L-Glutamate + L-Cysteine <=> ADP + Orthophosphate + gamma-L-Glutamyl-L-cysteine (R00894, EC 6.3.2.2). Catalysed by glutamate---cysteine ligase / carboxylate-amine ligase: B841_00255, B841_11415.
Glutathione => Glutathione disulfide. Hydrogen peroxide + 2 Glutathione <=> Glutathione disulfide + 2 H2O (R00274, EC 1.11.1.9). Catalysed by glutathione peroxidase: B841_10965.
Cys-Gly => Glycine + L-Cysteine. Cys-Gly + H2O <=> L-Cysteine + Glycine (R00899, EC 3.4.11.1, 3.4.11.2). Catalysed by leucyl aminopeptidase: B841_08975; aminopeptidase N: B841_10330.
R-S-Cysteinylglycine => S-Substituted L-cysteine + Glycine. R-S-Cysteinylglycine + H2O <=> S-Substituted L-cysteine + Glycine (R04951, EC 3.4.11.1, 3.4.11.2). Catalysed by leucyl aminopeptidase: B841_08975; aminopeptidase N: B841_10330.
NADP+ => NADPH. Isocitrate + NADP+ <=> 2-Oxoglutarate + CO2 + NADPH + H+ (R00267, EC 1.1.1.42). Catalysed by isocitrate dehydrogenase: B841_03085.
NADP+ => NADPH. 6-Phospho-D-gluconate + NADP+ <=> D-Ribulose 5-phosphate + CO2 + NADPH + H+ (R01528, EC 1.1.1.44). Catalysed by 6-phosphogluconate dehydrogenase: B841_06650.
NADP+ => NADPH. beta-D-Glucose 6-phosphate + NADP+ <=> D-Glucono-1,5-lactone 6-phosphate + NADPH + H+ (R02736, EC 1.1.1.363, 1.1.1.49). Catalysed by glucose-6-phosphate 1-dehydrogenase: B841_07065, B841_09625.

This pathway is Glutathione metabolism - Corynebacterium maris.
KEGG pathway cmd00480
Class: Metabolism > Metabolism of other amino acids
